Organism: Massilia eurypsychrophila. Proteins placed by automatic annotation (unreviewed entries).

Sub-pathway: (R)-lactate from methylglyoxal
Step 1 of 2: lactoylglutathione lyase (EC 4.4.1.5). Genes: gloA (CR105_04680, A0A2G8TK14)
  (R)-S-lactoylglutathione = methylglyoxal + glutathione [RHEA:19069]
Step 2 of 2: hydroxyacylglutathione hydrolase (EC 3.1.2.6). Genes: gloB (CR105_10515, A0A2G8TFT2)
  an S-(2-hydroxyacyl)glutathione + H2O = a 2-hydroxy carboxylate + glutathione + H(+) [RHEA:21864]

Pathway: methylglyoxal degradation (secondary metabolite metabolism) in Massilia eurypsychrophila.
